Organism: Enterovibrio coralii. Proteins placed by automatic annotation (unreviewed entries).

Sub-pathway: GMP from guanine
Step 1 of 1: hypoxanthine phosphoribosyltransferase (EC 2.4.2.8); xanthine phosphoribosyltransferase (EC 2.4.2.22). Genes: gpt (ATN88_13070, A0A135I2Z2)
  IMP + diphosphate = hypoxanthine + 5-phospho-alpha-D-ribose 1-diphosphate [RHEA:17973]
  GMP + diphosphate = guanine + 5-phospho-alpha-D-ribose 1-diphosphate [RHEA:25424]
  XMP + diphosphate = xanthine + 5-phospho-alpha-D-ribose 1-diphosphate [RHEA:10800]

Not placed at a step:
Member: inosine kinase (EC 2.7.1.73). Genes: gsk (ATN88_01430, A0A135I7I6)
  inosine + ATP = IMP + ADP + H(+) [RHEA:21140]
  guanosine + ATP = GMP + ADP + H(+) [RHEA:27710]

Pathway: GMP biosynthesis via salvage pathway (purine metabolism) in Enterovibrio coralii.
